# Chromatin organisation > organelle machinery > plastid nucleoid-associated activities

Organism: Avicennia marina
Source: MapMan bin assignment (PLAZA 5.0)

Chromatin organisation > organelle machinery > plastid nucleoid-associated activities > DNA-binding factor (PEND) (3):
- MSTRG.22259
- MSTRG.27506
- MSTRG.404

Chromatin organisation > organelle machinery > plastid nucleoid-associated activities > regulatory protein (TCP34) (1):
MSTRG.568

Identifier: 12.6.2
Parent bin: Chromatin organisation > organelle machinery
Child terms with annotated genes: Chromatin organisation > organelle machinery > plastid nucleoid-associated activities > DNA-binding factor (PEND) (3); Chromatin organisation > organelle machinery > plastid nucleoid-associated activities > regulatory protein (TCP34) (1)
